ecModel_batch_improved (Yeast-Species-GEMs, ec_Kluyveromyces_lactis_GEM): Fructose and mannose metabolism
Organism: Kluyveromyces lactis
30 reactions and 16 genes.

- D-glucitol + NAD => D-fructose + H+ + NADH in the cytoplasm. D-sorbitol dehydrogenase (D-fructose producing) (EC 1.1.1.14), encoded by Q6CRY3_KLULA.
- ATP + D-fructose + 4.4587e-06 prot_P33284 => ADP + D-fructose 6-phosphate + H+ in the cytoplasm. hexokinase (D-fructose:ATP) (No1), encoded by HXK_KLULA.
- ATP + D-fructose 6-phosphate => ADP + beta-D-fructose 2,6-bisphosphate + H+ in the cytoplasm. 6-phosphofructo-2-kinase (EC 2.7.1.105), encoded by Q6CLD8_KLULA or Q6CP70_KLULA.
- beta-D-fructose 2,6-bisphosphate + H2O => D-fructose 6-phosphate + phosphate in the cytoplasm. fructose-2,6-bisphosphate 2-phosphatase (EC 3.1.3.46), encoded by KLLA0_B05709g [Q6CW99_KLULA] or Q6CW26_KLULA.
- ATP + D-fructose 6-phosphate => pmet_r_0886 in the cytoplasm. phosphofructokinase (arm), encoded by PFKA2_KLULA or PFKA1_KLULA.
- pmet_r_0886 + 7.7809e-07 prot_Q03216 => ADP + D-fructose 1,6-bisphosphate + H+ in the cytoplasm. phosphofructokinase (No1), encoded by PFKA2_KLULA.
- D-fructose 1,6-bisphosphate + H2O + 5.6689e-05 prot_Q05079 => D-fructose 6-phosphate + phosphate in the cytoplasm. fructose-bisphosphatase (No1), encoded by F16P_KLULA.
- D-fructose 6-phosphate + 1.9701e-06 prot_Q6CQW4 => D-mannose 6-phosphate in the cytoplasm. mannose-6-phosphate isomerase (reversible) (No1), encoded by Q6CQW4_KLULA.
- D-mannose 6-phosphate + 1.3889e-05 prot_Q6CQW4 => D-fructose 6-phosphate in the cytoplasm. mannose-6-phosphate isomerase (No1), encoded by Q6CQW4_KLULA.
- D-mannose 6-phosphate + 2.775e-05 prot_F2Z6D6 => D-mannose 1-phosphate in the cytoplasm. phosphomannomutase (reversible) (No1), encoded by F2Z6D6_KLULA.
- D-mannose 1-phosphate + GTP + H+ + 1.418e-06 prot_Q70SJ2 => diphosphate + GDP-alpha-D-mannose in the cytoplasm. mannose-1-phosphate guanylyltransferase (No1), encoded by MPG1_KLULA.
- D-mannose 1-phosphate + 6.3131e-05 prot_F2Z6D6 => D-mannose 6-phosphate in the cytoplasm. phosphomannomutase (No1), encoded by F2Z6D6_KLULA.
- D-fructose 1,6-bisphosphate + 4.3066e-06 prot_Q9C2U0 => dihydroxyacetone phosphate + glyceraldehyde 3-phosphate in the cytoplasm. fructose-bisphosphate aldolase (No1), encoded by ALF_KLULA.
- dihydroxyacetone phosphate + 5.5556e-07 prot_Q6CJG5 => glyceraldehyde 3-phosphate in the cytoplasm. triose-phosphate isomerase (No1), encoded by TPIS_KLULA.
- dihydroxyacetone phosphate + glyceraldehyde 3-phosphate + 0.13889 prot_Q9C2U0 => D-fructose 1,6-bisphosphate in the cytoplasm. fructose-bisphosphate aldolase (reversible) (No1), encoded by ALF_KLULA.
- glyceraldehyde 3-phosphate + 1.6633e-08 prot_Q6CJG5 => dihydroxyacetone phosphate in the cytoplasm. triose-phosphate isomerase (reversible) (No1), encoded by TPIS_KLULA.
- D-glyceraldehyde + dihydroxyacetone phosphate + 0.13889 prot_Q9C2U0 => D-fructose 1-phosphate in the cytoplasm. D-fructose 1-phosphate D-glyceraldehyde-3-phosphate-lyase (reversible) (No1), encoded by ALF_KLULA.
- D-fructose 1-phosphate + 4.5687e-05 prot_Q9C2U0 => D-glyceraldehyde + dihydroxyacetone phosphate in the cytoplasm. D-fructose 1-phosphate D-glyceraldehyde-3-phosphate-lyase (No1), encoded by ALF_KLULA.
- D-erythrose 4-phosphate + dihydroxyacetone phosphate + 0.13889 prot_Q9C2U0 => sedoheptulose 1,7-bisphosphate in the cytoplasm. sedoheptulose 1,7-bisphosphate D-glyceraldehyde-3-phosphate-lyase (reversible) (No1), encoded by ALF_KLULA.
- sedoheptulose 1,7-bisphosphate + 0.092593 prot_Q9C2U0 => D-erythrose 4-phosphate + dihydroxyacetone phosphate in the cytoplasm. sedoheptulose 1,7-bisphosphate D-glyceraldehyde-3-phosphate-lyase (No1), encoded by ALF_KLULA.
- pmet_r_0886 + 7.7809e-07 prot_Q03215 => ADP + D-fructose 1,6-bisphosphate + H+ in the cytoplasm. phosphofructokinase (No2), encoded by PFKA1_KLULA.
- ATP + glycerone => ADP + dihydroxyacetone phosphate + H+ in the cytoplasm. dihydroxyacetone kinase (EC 2.7.1.28, 2.7.1.29), encoded by Q6CWD8_KLULA.
- L-glucitol + NAD => H+ + L-sorbose + NADH in the cytoplasm. L-sorbitol dehydrogenase (L-sorbose-producing) (EC 1.1.1.14), encoded by Q6CRY3_KLULA.
- ATP + D-glucose => pmet_r_0534 in the cytoplasm. hexokinase (D-glucose:ATP) (arm), encoded by HXKG_KLULA or HXK_KLULA.
- pmet_r_0534 + 1.8618e-07 prot_Q6CUZ3 => ADP + D-glucose 6-phosphate + H+ in the cytoplasm. hexokinase (D-glucose:ATP) (No1), encoded by HXKG_KLULA.
- 0.00016633 prot_P33284 + pmet_r_0534 => ADP + D-glucose 6-phosphate + H+ in the cytoplasm. hexokinase (D-glucose:ATP) (No2), encoded by HXK_KLULA.
- ATP + D-mannose + 4.4587e-06 prot_P33284 => ADP + D-mannose 6-phosphate + H+ in the cytoplasm. hexokinase (D-mannose:ATP) (No1), encoded by HXK_KLULA.
- ATP + sedoheptulose 7-phosphate => pmet_r_0887 in the cytoplasm. phosphofructokinase (s7p) (arm), encoded by PFKA2_KLULA or PFKA1_KLULA.
- 7.7809e-07 prot_Q03216 + pmet_r_0887 => ADP + H+ + sedoheptulose 1,7-bisphosphate in the cytoplasm. phosphofructokinase (s7p) (No1), encoded by PFKA2_KLULA.
- 7.7809e-07 prot_Q03215 + pmet_r_0887 => ADP + H+ + sedoheptulose 1,7-bisphosphate in the cytoplasm. phosphofructokinase (s7p) (No2), encoded by PFKA1_KLULA.